KBase model GCF_000015145.1: Histidine metabolism
Organism: Hyperthermus butylicus DSM 5456
5 reactions and 1 gene.
The model file names no subsystems; reactions are grouped by the subsystem or pathway that their identifiers have in BiGG, VMH, KEGG or MetaCyc, so a group may be only a fragment of its pathway.

- 2-Oxoglutarate + L-histidinol-phosphate <-> L-Glutamate + imidazole acetol-phosphate in the cytosol. 5-Amino-2-oxopentanoate:2-oxoglutarate aminotransferase (EC 2.6.1.9), encoded by hisC [HBUT_RS02545].
- CO2 + NH3 + L-Glutamate -> H2O + 2 H+ + N-Carbamyl-L-glutamate in the cytosol. N-carbamyl-L-glutamate amidohydrolase (EC 3.5.1.87), no gene assigned.
- H+ + N-Carbamyl-L-glutamate -> H2O + Hydantoin-propionate in the cytosol. rxn03329, no gene assigned.
- H+ + 4-Imidazolone-5-propanoate -> H2O + Urocanate in the cytosol. 4,5-Dihydro-4-oxo-5-imidazolepropanoate hydro-lyase (EC 4.2.1.49), no gene assigned.
- NH3 + Urocanate -> L-Histidine in the cytosol. L-histidine ammonia-lyase (urocanate-forming) (EC 4.3.1.3), no gene assigned.